Protein biosynthesis > ribosome biogenesis > small ribosomal subunit (SSU) > SSU proteome > component RPS26
Tarenaya hassleriana, MapMan bin assignment (PLAZA 5.0)

Identifier: 17.1.3.1.27
Parent bin: Protein biosynthesis > ribosome biogenesis > small ribosomal subunit (SSU) > SSU proteome

Genes assigned to this bin (4):
- THA.LOC104824359
- THA.LOC104803200
- THA.LOC104803201
- THA.LOC104813336
